# Pyruvate metabolism - Neobacillus oceani
KEGG pathway noce00620
Organism: Neobacillus oceani (Prokaryotes > Bacteria > Bacilli > Neobacillus)
Derived from the reference map by orthology, which does not show that the pathway is active here.
Only part of this genome's gene assignments is listed here.
Class: Metabolism > Carbohydrate metabolism

[Pyruvate oxidation, pyruvate => acetyl-CoA (module M00307, complete in this genome)]
Step 1: Pyruvate + Thiamin diphosphate => 2-(alpha-Hydroxyethyl)thiamine diphosphate. Pyruvate + Thiamin diphosphate <=> 2-(alpha-Hydroxyethyl)thiamine diphosphate + CO2 (R00014, EC 1.2.4.1). Catalysed by pyruvate dehydrogenase E1 component subunit alpha: pdhA (V1499_08570), pdhA (V1499_12150); pyruvate dehydrogenase E1 component subunit beta: V1499_12155.
Step 2: 2-(alpha-Hydroxyethyl)thiamine diphosphate + Enzyme N6-(lipoyl)lysine <=> [Dihydrolipoyllysine-residue acetyltransferase] S-acetyldihydrolipoyllysine + Thiamin diphosphate (R03270, EC 1.2.4.1). Catalysed by pyruvate dehydrogenase E1 component subunit alpha: pdhA; pyruvate dehydrogenase E1 component subunit beta: V1499_12155.
Step 3: [Dihydrolipoyllysine-residue acetyltransferase] S-acetyldihydrolipoyllysine <=> Acetyl-CoA + Enzyme N6-(dihydrolipoyl)lysine. Acetyl-CoA + Enzyme N6-(dihydrolipoyl)lysine <=> CoA + [Dihydrolipoyllysine-residue acetyltransferase] S-acetyldihydrolipoyllysine (R02569, EC 2.3.1.12). Catalysed by pyruvate dehydrogenase E2 component (dihydrolipoyllysine-residue acetyltransferase): V1499_12160.
  Alternative to steps 1-3: Pyruvate => Acetyl-CoA. Pyruvate + CoA + NAD+ <=> Acetyl-CoA + CO2 + NADH + H+ (R00209, EC 1.2.1.104). Catalysed by pyruvate dehydrogenase E1 component subunit alpha: pdhA; pyruvate dehydrogenase E1 component subunit beta: V1499_12155; dihydrolipoyl dehydrogenase: V1499_12165; pyruvate dehydrogenase E2 component (dihydrolipoyllysine-residue acetyltransferase): V1499_12160.
Step 4: Enzyme N6-(dihydrolipoyl)lysine <=> Enzyme N6-(lipoyl)lysine. Enzyme N6-(dihydrolipoyl)lysine + NAD+ <=> Enzyme N6-(lipoyl)lysine + NADH + H+ (R07618, EC 1.8.1.4). Catalysed by dihydrolipoyl dehydrogenase: V1499_12165.

[CAM (Crassulacean acid metabolism), dark (module M00168, complete in this genome)]
Step 1: Phosphoenolpyruvate + CO2 => Oxaloacetate. Orthophosphate + Oxaloacetate <=> H2O + Phosphoenolpyruvate + CO2 (R00345, EC 4.1.1.31). Catalysed by phosphoenolpyruvate carboxylase: ppc (V1499_10655).
Step 2: Oxaloacetate <=> (S)-Malate. (S)-Malate + NAD+ <=> Oxaloacetate + NADH + H+ (R00342, EC 1.1.1.37). Catalysed by malate dehydrogenase: mdh (V1499_16120).

[Further reactions]
  Pyruvate <=> Phosphoenolpyruvate. ATP + Pyruvate + Orthophosphate <=> AMP + Phosphoenolpyruvate + Diphosphate (R00206, EC 2.7.9.1). Catalysed by pyruvate, orthophosphate dikinase: ppdK (V1499_12640).
  Acetyl-CoA <=> Acetyl phosphate. Acetyl-CoA + Orthophosphate <=> CoA + Acetyl phosphate (R00230, EC 2.3.1.8). Catalysed by phosphate acetyltransferase: pta (V1499_21910).
  Phosphoenolpyruvate => Pyruvate. ATP + Pyruvate <=> ADP + Phosphoenolpyruvate (R00200, EC 2.7.1.40). Catalysed by pyruvate kinase: pyk (V1499_16145).
  Acetyl phosphate => Acetate. Acetyl phosphate + H2O <=> Acetate + Orthophosphate (R00317, EC 3.6.1.7). Catalysed by acylphosphatase: V1499_18690.
  Acetyl-CoA + Formate <=> Pyruvate. Acetyl-CoA + Formate <=> CoA + Pyruvate (R00212, EC 2.3.1.54). Catalysed by formate C-acetyltransferase: pflB (V1499_12865).
  Acetate <=> Acetyl adenylate. ATP + Acetate <=> Diphosphate + Acetyl adenylate (R00316, EC 6.2.1.1). Catalysed by acetyl-CoA synthetase: mbcS (V1499_16315), acsA (V1499_16375).
  Acetyl adenylate <=> Acetyl-CoA. Acetyl adenylate + CoA <=> AMP + Acetyl-CoA (R00236, EC 6.2.1.1). Catalysed by acetyl-CoA synthetase: mbcS, acsA.
  Acetyl-CoA => Malonyl-CoA. ATP + Acetyl-CoA + HCO3- <=> ADP + Orthophosphate + Malonyl-CoA (R00742, EC 6.4.1.2). Catalysed by acetyl-CoA carboxylase, biotin carboxylase subunit: accC (V1499_14495); acetyl-CoA carboxylase carboxyl transferase subunit beta: accD (V1499_16160).
  Oxaloacetate <=> Phosphoenolpyruvate. ATP + Oxaloacetate <=> ADP + Phosphoenolpyruvate + CO2 (R00341, EC 4.1.1.49). Catalysed by phosphoenolpyruvate carboxykinase (ATP): pckA (V1499_16645).
  Phosphoenolpyruvate => Pyruvate. Nucleoside triphosphate + Pyruvate <=> NDP + Phosphoenolpyruvate (R02320, EC 2.7.1.40). Catalysed by pyruvate kinase: pyk.
  (S)-Malate <=> Fumarate. (S)-Malate <=> Fumarate + H2O (R01082, EC 4.2.1.2). Catalysed by fumarate hydratase, class I: V1499_02955; fumarate hydratase, class II: fumC (V1499_04780).
  Methylglyoxal <=> (S)-Lactaldehyde. (S)-Lactaldehyde + NADP+ <=> Methylglyoxal + NADPH + H+ (R02260, EC 1.1.1.283). Catalysed by methylglyoxal/glyoxal reductase: V1499_10590.

[Modules complete in this genome]
  Phosphate acetyltransferase-acetate kinase pathway, acetyl-CoA => acetate (M00579)
  CAM (Crassulacean acid metabolism), dark (M00168)
  Pyruvate oxidation, pyruvate => acetyl-CoA (M00307)
